Organism: Brucella oryzae. Proteins placed by automatic annotation (unreviewed entries).

Sub-pathway: FMN from riboflavin (ATP route)
Step 1 of 1: riboflavin kinase (EC 2.7.1.26); FAD synthase (EC 2.7.7.2). Genes: C3731_09910 (A0A2S7IZY8)
  riboflavin + ATP = FMN + ADP + H(+) [RHEA:14357]
  FMN + ATP + H(+) = FAD + diphosphate [RHEA:17237]

Pathway: FMN biosynthesis (cofactor biosynthesis) in Brucella oryzae.
